Organism: Eubacterium oxidoreducens. Proteins placed by automatic annotation (unreviewed entries).

Sub-pathway: L-tryptophan from chorismate
Step 1 of 5: anthranilate synthase (EC 4.1.3.27). Genes: trpE (SAMN02910417_00568, A0A1G6AGM9)
  chorismate + L-glutamine = anthranilate + pyruvate + L-glutamate + H(+) [RHEA:21732]
Step 2 of 5: anthranilate phosphoribosyltransferase (EC 2.4.2.18). Genes: trpD (SAMN02910417_00574, A0A1G6AH57)
  N-(5-phospho-beta-D-ribosyl)anthranilate + diphosphate = 5-phospho-alpha-D-ribose 1-diphosphate + anthranilate [RHEA:11768]
Step 3 of 5: phosphoribosylanthranilate isomerase (EC 5.3.1.24). Genes: trpF (SAMN02910417_00571, A0A1G6AH08)
  N-(5-phospho-beta-D-ribosyl)anthranilate = 1-(2-carboxyphenylamino)-1-deoxy-D-ribulose 5-phosphate [RHEA:21540]
Step 4 of 5: indole-3-glycerol-phosphate synthase (EC 4.1.1.48). Genes: trpC (SAMN02910417_00570, A0A1G6AH01)
  1-(2-carboxyphenylamino)-1-deoxy-D-ribulose 5-phosphate + H(+) = (1S,2R)-1-C-(indol-3-yl)glycerol 3-phosphate + CO2 + H2O [RHEA:23476]
Step 5 of 5: tryptophan synthase (EC 4.2.1.20). Genes: trpA (SAMN02910417_00573, A0A1G6AGT1), trpB (SAMN02910417_00572, A0A1G6AH16)
  (1S,2R)-1-C-(indol-3-yl)glycerol 3-phosphate + L-serine = D-glyceraldehyde 3-phosphate + L-tryptophan + H2O [RHEA:10532]

Pathway: L-tryptophan biosynthesis (amino-acid biosynthesis) in Eubacterium oxidoreducens.
